EMBL GEMs Mycobacterium phlei CCUG 21000: Tyrosine, Tryptophan, and Phenylalanine Metabolism
Organism: Mycobacterium phlei CCUG 21000
20 reactions and 21 genes.
The model file names no subsystems; reactions are grouped by the subsystem or pathway that their identifiers have in BiGG, VMH, KEGG or MetaCyc, so a group may be only a fragment of its pathway.

1. 3-deoxy-D-arabino-heptulosonate 7-phosphate synthetase, EC 2.5.1.54
   D-Erythrose 4-phosphate + H2O + Phosphoenolpyruvate -> 2-Dehydro-3-deoxy-D-arabino-heptonate 7-phosphate + Phosphate  (cytosol)
   Genes: DYB71_RS16145 [WP_003888269_1] or DYB71_RS07235 [WP_061481158_1]

2. 3-dehydroquinate synthase, EC 4.2.3.4
   2-Dehydro-3-deoxy-D-arabino-heptonate 7-phosphate -> 3-Dehydroquinate + Phosphate  (cytosol)
   Genes: aroB [WP_040635139_1]

3. 3-dehydroquinate dehydratase, irreversible, EC 4.2.1.10
   3-Dehydroquinate -> 3-Dehydroshikimate + H2O  (cytosol)
   Genes: aroQ [WP_003889964_1]

4. Shikimate dehydrogenase, EC 1.1.1.282
   3-Dehydroshikimate + H+ + NADPH <-> NADP+ + Shikimate  (cytosol)
   Genes: DYB71_RS14415 [WP_061481195_1] or WP_061483022.1

5. Shikimate kinase, EC 2.7.1.71
   ATP + Shikimate -> ADP + H+ + Shikimate 5-phosphate  (cytosol)
   Genes: DYB71_RS14385 [WP_061481196_1]

6. 3-phosphoshikimate 1-carboxyvinyltransferase, EC 2.5.1.19
   Phosphoenolpyruvate + Shikimate 5-phosphate <-> 5-O-(1-Carboxyvinyl)-3-phosphoshikimate + Phosphate  (cytosol)
   Genes: aroA [WP_003886304_1]

7. Chorismate synthase, EC 4.2.3.5
   5-O-(1-Carboxyvinyl)-3-phosphoshikimate -> Chorismate + Phosphate  (cytosol)
   Genes: aroC [WP_003889961_1]

8. Anthranilate synthase, EC 4.1.3.27
   Chorismate + L-Glutamine -> Anthranilate + L-Glutamate + H+ + Pyruvate  (cytosol)
   Genes: DYB71_RS13590 [WP_003886200_1] or DYB71_RS11080 [WP_003887844_1]

9. Anthranilate phosphoribosyltransferase, EC 2.4.2.18
   Anthranilate + 5-Phospho-alpha-D-ribose 1-diphosphate -> Diphosphate + N-(5-Phospho-D-ribosyl)anthranilate  (cytosol)
   Genes: WP_081491148.1

10. Phosphoribosylanthranilate isomerase (irreversible), EC 5.3.1.24
   N-(5-Phospho-D-ribosyl)anthranilate -> 1-(2-Carboxyphenylamino)-1-deoxy-D-ribulose 5-phosphate  (cytosol)
   Genes: priA [WP_061482010_1]

11. Indole-3-glycerol-phosphate synthase, EC 4.1.1.48
   1-(2-Carboxyphenylamino)-1-deoxy-D-ribulose 5-phosphate + H+ -> C'-(3-Indolyl)-glycerol 3-phosphate + CO2 + H2O  (cytosol)
   Genes: trpC [WP_003886198_1]

12. Tryptophan synthase (indoleglycerol phosphate), EC 4.2.1.20
   C'-(3-Indolyl)-glycerol 3-phosphate + L-Serine -> Glyceraldehyde 3-phosphate + H2O + L-Tryptophan  (cytosol)
   Genes: trpA [WP_003886196_1] and trpB [WP_003886197_1]

13. Tryptophanase (L-tryptophan), EC 4.1.99.1
   H2O + L-Tryptophan <-> Indole + Ammonium + Pyruvate  (cytosol)

14. Tryptophan synthase (indole), EC 4.2.1.20
   Indole + L-Serine -> H2O + L-Tryptophan  (cytosol)
   Genes: DYB71_RS12945 [WP_061482393_1] or (trpA [WP_003886196_1] and trpB [WP_003886197_1])

15. Tryptophan synthase (indoleglycerol phosphate), EC 4.2.1.20
   C'-(3-Indolyl)-glycerol 3-phosphate -> Glyceraldehyde 3-phosphate + Indole  (cytosol)
   Genes: trpA [WP_003886196_1] and trpB [WP_003886197_1]

16. Phenylalanine transaminase, EC 2.6.1.9
   2-Oxoglutarate + L-Phenylalanine <-> L-Glutamate + Phenylpyruvate  (cytosol)
   Genes: dapC [WP_040634630_1]

17. Tyrosine transaminase, EC 2.6.1.1, 2.6.1.5, 2.6.1.57
   2-Oxoglutarate + L-Tyrosine <-> 3-(4-Hydroxyphenyl)pyruvate + L-Glutamate  (cytosol)
   Genes: dapC [WP_040634630_1]

18. Chorismate mutase, EC 5.4.99.5
   Chorismate -> Prephenate  (cytosol)
   Genes: WP_040635259.1

19. Prephenate dehydrogenase, EC 1.3.1.12
   NAD+ + Prephenate -> 3-(4-Hydroxyphenyl)pyruvate + CO2 + NADH  (cytosol)
   Genes: DYB71_RS01315 [WP_061481017_1]

20. Prephenate dehydratase, EC 4.2.1.91
   H+ + Prephenate -> CO2 + H2O + Phenylpyruvate  (cytosol)
   Genes: pheA [WP_061483128_1]

Genes: WP_081491148.1, DYB71_RS13590, DYB71_RS11080, WP_040635259.1, aroC, DYB71_RS16145, DYB71_RS07235, aroB, aroQ, trpC, dapC, DYB71_RS01315, pheA, priA, aroA, DYB71_RS14415, WP_061483022.1, DYB71_RS14385, trpA, trpB, DYB71_RS12945